Arginine biosynthesis in Pyruvatibacter mobilis CGMCC 1.15125

Genome GCF_012848855.1 (Alphaproteobacteria); 12 of 12 orthologous groups present.

- ArgA, N-acetylglutamate synthase (COG1246; EC 2.3.1.1): HG718_RS06300 (WP_160587783.1, 171 aa), HG718_RS07000 (WP_160587978.1, 157 aa)
- ArgJ, Glutamate N-acetyltransferase (ornithine transacetylase) (COG1364; EC 2.3.1.1;EC 2.3.1.35): HG718_RS01025 (WP_244624802.1, 423 aa)
- ArgB, N-acetylglutamate kinase (COG0548; EC 2.7.2.8): HG718_RS12645 (WP_160587010.1, 297 aa)
- ArgC, N-acetyl-gamma-glutamylphosphate reductase (COG0002; EC 1.2.1.38): HG718_RS06055 (WP_160587750.1, 319 aa)
- ArgD, Acetylornithine aminotransferase (COG0160; EC 2.6.1.11): HG718_RS04755 (WP_160588852.1, 435 aa)
- ArgD, Acetylornithine aminotransferase (COG4992; EC 2.6.1.11;EC 2.6.1.17): HG718_RS11545 (WP_244624794.1, 409 aa)
- ArgE, Acetylornithine deacetylase (COG0624; EC 3.5.1.16): HG718_RS11525 (WP_160586868.1, 391 aa), HG718_RS12195 (WP_160586945.1, 493 aa), HG718_RS12620 (WP_244624800.1, 402 aa)
- CarA, Carbamoylphosphate synthase small subunit (COG0505; EC 6.3.5.5): HG718_RS03015 (WP_244617817.1, 419 aa)
- CarB, Carbamoylphosphate synthase large subunit (COG0458; EC 6.3.5.5): HG718_RS03000 (WP_160588971.1, 1084 aa)
- ArgF, Ornithine carbamoyltransferase (COG0078; EC 2.1.3.3): HG718_RS11540 (WP_027843885.1, 307 aa)
- ArgG, Argininosuccinate synthase (COG0137; EC 6.3.4.5): HG718_RS14380 (WP_192928056.1, 407 aa)
- ArgH, Argininosuccinate lyase (COG0165; EC 4.3.2.1): HG718_RS00275 (WP_160586544.1, 459 aa)
